One subsystem of EMBL GEMs Paenibacillus oryzae 1DrF 4, a genome-scale metabolic model of Paenibacillus oryzae 1DrF 4: 3 reactions and 3 genes.
The model file names no subsystems; reactions are grouped by the subsystem or pathway that their identifiers have in BiGG, VMH, KEGG or MetaCyc, so a group may be only a fragment of its pathway.

- Glycine + H2O + O2 => Glyoxylate + Hydrogen peroxide + Ammonium in the cytosol. Glycine oxidase (EC 1.4.3.19, 1.4.3.3), encoded by WP_068682162.1.
- Glyoxylate + H2O + NAD+ => 2 H+ + NADH + Oxalate in the cytosol. Glyoxylate oxidase, encoded by WP_068687087.1.
- Glyoxylate + H2O + O2 => H+ + Hydrogen peroxide + Oxalate in the cytosol. Glyoxylate dehydrogenase (EC 1.2.3.5), encoded by WP_082967176.1.

Subsystem: Glyoxylate and dicarboxylate metabolism